L-phenylalanine biosynthesis in Loktanella salsilacus

Class: Amino-acid biosynthesis. Proteins placed by automatic annotation (unreviewed entries).

Sub-pathway: phenylpyruvate from prephenate
Step 1 of 1: prephenate dehydratase (EC 4.2.1.51). Genes: SAMN04488004_11960 (A0A1I4HS98)
  prephenate + H(+) = 3-phenylpyruvate + CO2 + H2O [RHEA:21648]
